# Thiamine metabolism - Pedobacter ginsengisoli
KEGG pathway pgs00730
Organism: Pedobacter ginsengisoli (Prokaryotes > Bacteria > Bacteroidota > Pedobacter)
Projected from a reference pathway through KEGG orthologs, so not all of it need apply to this organism.
Only part of this genome's gene assignments is listed here.
Class: Metabolism > Metabolism of cofactors and vitamins

Thiamine biosynthesis, prokaryotes, AIR (+ DXP/tyrosine) => TMP/TPP (module M00127, partly present):
(1) Sulfur-carrier protein => Adenylyl-[sulfur-carrier protein]. Reaction R07459.
(2) Adenylyl-[sulfur-carrier protein] => Thiocarboxy-[sulfur-carrier protein]. Reaction R07461.
(3) New starting compound: L-Tyrosine => Iminoglycine. L-Tyrosine + S-Adenosyl-L-methionine + Reduced acceptor <=> Iminoglycine + 4-Cresol + 5'-Deoxyadenosine + L-Methionine + Acceptor (R10246, EC 4.1.99.19). Catalysed by 2-iminoacetate synthase: thiH (CPT03_05530).
(4) 1-Deoxy-D-xylulose 5-phosphate + Iminoglycine + Thiocarboxy-[sulfur-carrier protein] => 2-[(2R,5Z)-2-Carboxy-4-methylthiazol-5(2H)-ylidene]ethyl phosphate. 1-Deoxy-D-xylulose 5-phosphate + Iminoglycine + Thiocarboxy-[sulfur-carrier protein] <=> 2-[(2R,5Z)-2-Carboxy-4-methylthiazol-5(2H)-ylidene]ethyl phosphate + Sulfur-carrier protein + 2 H2O (R10247, EC 2.8.1.10). Catalysed by thiazole synthase: CPT03_05535.
(5) 2-[(2R,5Z)-2-Carboxy-4-methylthiazol-5(2H)-ylidene]ethyl phosphate => 2-(2-Carboxy-4-methylthiazol-5-yl)ethyl phosphate. Reaction R09977.
(6) New starting compound: Aminoimidazole ribotide => 4-Amino-2-methyl-5-(phosphooxymethyl)pyrimidine. Aminoimidazole ribotide + S-Adenosyl-L-methionine <=> 4-Amino-2-methyl-5-(phosphooxymethyl)pyrimidine + 5'-Deoxyadenosine + L-Methionine + Formate + CO (R03472, EC 4.1.99.17). Catalysed by phosphomethylpyrimidine synthase: CPT03_05555.
(7) 4-Amino-2-methyl-5-(phosphooxymethyl)pyrimidine => 4-Amino-5-hydroxymethyl-2-methylpyrimidine diphosphate. ATP + 4-Amino-2-methyl-5-(phosphooxymethyl)pyrimidine <=> ADP + 4-Amino-5-hydroxymethyl-2-methylpyrimidine diphosphate (R04509, EC 2.7.4.7). Catalysed by hydroxymethylpyrimidine/phosphomethylpyrimidine kinase: CPT03_05545.
(8) 4-Amino-5-hydroxymethyl-2-methylpyrimidine diphosphate + 2-(2-Carboxy-4-methylthiazol-5-yl)ethyl phosphate => Thiamin monophosphate. 4-Amino-5-hydroxymethyl-2-methylpyrimidine diphosphate + 2-(2-Carboxy-4-methylthiazol-5-yl)ethyl phosphate <=> Thiamin monophosphate + Diphosphate + CO2 (R10712, EC 2.5.1.3). Catalysed by thiamine-phosphate pyrophosphorylase: CPT03_05540, CPT03_05550, CPT03_19355.
(9) Thiamin monophosphate => Thiamin diphosphate. ATP + Thiamin monophosphate <=> ADP + Thiamin diphosphate (R00617, EC 2.7.4.16). Catalysed by thiamine-monophosphate kinase: thiL (CPT03_18635).

Thiamine salvage pathway, HMP/HET => TMP (module M00899, partly present):
(1) 5-(2-Hydroxyethyl)-4-methylthiazole => 4-Methyl-5-(2-phosphooxyethyl)thiazole. Reaction R04448.
(2) New starting compound: 4-Amino-5-hydroxymethyl-2-methylpyrimidine => 4-Amino-2-methyl-5-(phosphooxymethyl)pyrimidine. ATP + 4-Amino-5-hydroxymethyl-2-methylpyrimidine <=> ADP + 4-Amino-2-methyl-5-(phosphooxymethyl)pyrimidine (R03471, EC 2.7.1.49). Catalysed by hydroxymethylpyrimidine/phosphomethylpyrimidine kinase: CPT03_05545.
(3) 4-Amino-2-methyl-5-(phosphooxymethyl)pyrimidine => 4-Amino-5-hydroxymethyl-2-methylpyrimidine diphosphate. Reaction R04509 (CPT03_05545), as in step 7 of module M00127.
(4) 4-Amino-5-hydroxymethyl-2-methylpyrimidine diphosphate + 4-Methyl-5-(2-phosphooxyethyl)thiazole => Thiamin monophosphate. 4-Amino-5-hydroxymethyl-2-methylpyrimidine diphosphate + 4-Methyl-5-(2-phosphooxyethyl)thiazole <=> Diphosphate + Thiamin monophosphate (R03223, EC 2.5.1.3). Catalysed by thiamine-phosphate pyrophosphorylase: CPT03_05540, CPT03_05550, CPT03_19355.

Further reactions:
- Thiamin monophosphate => Thiamine. Thiamin monophosphate + H2O <=> Thiamine + Orthophosphate (R02135, EC 3.1.3.1, 3.1.3.100). Catalysed by alkaline phosphatase: CPT03_16000; ribosome biogenesis GTPase / thiamine phosphate phosphatase: rsgA (CPT03_16120).
- Thiamin diphosphate => Thiamin monophosphate. Thiamin diphosphate + H2O <=> Thiamin monophosphate + Orthophosphate (R00615, EC 3.6.1.-). Catalysed by ribosome biogenesis GTPase / thiamine phosphate phosphatase: rsgA.
- Thiamin diphosphate => Thiamin triphosphate. Thiamin diphosphate + ADP <=> Thiamin triphosphate + AMP (R11319, EC 2.7.4.3). Catalysed by adenylate kinase: CPT03_13245.
- D-Glyceraldehyde 3-phosphate + Pyruvate => 1-Deoxy-D-xylulose 5-phosphate. Pyruvate + D-Glyceraldehyde 3-phosphate <=> 1-Deoxy-D-xylulose 5-phosphate + CO2 (R05636, EC 2.2.1.7). Catalysed by 1-deoxy-D-xylulose-5-phosphate synthase: CPT03_16395.
- [Enzyme]-cysteine + L-Cysteine => [Enzyme]-S-sulfanylcysteine. [Enzyme]-cysteine + L-Cysteine <=> [Enzyme]-S-sulfanylcysteine + L-Alanine (R07460, EC 2.8.1.7). Catalysed by cysteine desulfurase: CPT03_01440, CPT03_02805.
